# Bacterial chemotaxis - Desulfomarina profundi
KEGG pathway dbk02030
Organism: Desulfomarina profundi (Prokaryotes > Bacteria > Thermodesulfobacteriota > Desulfomarina)
Derived from the reference map by orthology, which does not show that the pathway is active here.
Class: Cellular Processes > Cell motility

Chemotaxis is the process by which cells sense chemical gradients in their environment and then move towards more favorable conditions. In chemotaxis, events at the receptors control autophosphorylation of the CheA histidine kinase, and the phosphohistidine is the substrate for the response regulator CheY, which catalyzes the transfer of the phosphoryl group to a conserved aspartate. The resulting CheY-P can interact with the switch mechanism in the motor. This interaction causes a change in behavior, such as in direction or speed of rotation of flagella.

Interactions and regulation (reference wiring, genes placed by orthology):
- Key: -> activation, -| inhibition, => induced expression, =| repressed expression, --- binding, -+- dissociation, ..> indirect effect, -/- lost interaction, ... state change.
- DGMP_13260 [cheA] -> cheY64H-1; cheB/cheB-2 (phosphorylation)
- cheB/cheB-2 -> DGMP_02200 [mcp] group (DGMP_02200 [mcp], DGMP_09870 [mcp], DGMP_19830 [mcp], DGMP_20340 [mcp], DGMP_20540 [mcp], DGMP_23130 [mcp], DGMP_27400 [mcp], DGMP_28470 [mcp], DGMP_28520 [mcp], DGMP_32050 [mcp], DGMP_32190 [mcp], DGMP_32250 [mcp], DGMP_35560 [mcp]) (demethylation, inhibition)
- DGMP_02200 [mcp] group -> the complex of cheW-2/DGMP_29120 [cheW]/DGMP_31010 [cheW] + DGMP_13260 [cheA]
- cheY64H-1 ..> the complex of DGMP_12920 [fliN] + fliM + fliG
- the complex of DGMP_12920 [fliN] + fliM + fliG ..> the complex of motA/motA-1 + motB/DGMP_09420 [motB]
- cheR1 -> DGMP_02200 [mcp] group (methylation, inhibition)
- cheX64H_1/cheX64H_2 -| cheY64H-1 (dephosphorylation)
- DGMP_12920 [fliN] -| cheY64H-1 (dephosphorylation)

Genes:
- DGMP_02200: hypothetical protein [K03406]
- motA (DGMP_09410): chemotaxis protein MotA [K02556]
- DGMP_09420: hypothetical protein [K02557]
- DGMP_09870: methyl-accepting chemotaxis sensory transducer [K03406]
- DGMP_12920: hypothetical protein [K02417]
- fliM (DGMP_12930): flagellar motor switch protein FliM [K02416]
- motB (DGMP_12950): chemotaxis protein MotB [K02557]
- motA-1 (DGMP_12960): chemotaxis protein MotA [K02556]
- fliG (DGMP_13060): flagellar motor switch protein FliG [K02410]
- cheY64H-1 (DGMP_13140): response regulator [K03413]
- cheX64H_1 (DGMP_13150): chemotaxis protein CheX [K03409]
- cheX64H_2 (DGMP_13160): chemotaxis protein CheX [K03409]
- cheR1 (DGMP_13230): chemotaxis protein methyltransferase [K00575; EC 2.1.1.80]
- cheB (DGMP_13240): chemotaxis response regulator protein-glutamate methylesterase [K03412; EC 3.1.1.61, 3.5.1.44]
- cheW-2 (DGMP_13250): chemotaxis protein CheW [K03408]
- DGMP_13260: hypothetical protein [K03407; EC 2.7.13.3]
- cheB-2 (DGMP_15470): chemotaxis response regulator protein-glutamate methylesterase [K03412; EC 3.1.1.61, 3.5.1.44]
- DGMP_19830: hypothetical protein [K03406]
- DGMP_20340: methyl-accepting chemotaxis protein [K03406]
- DGMP_20540: hypothetical protein [K03406]
- DGMP_23130: hypothetical protein [K03406]
- DGMP_27400: hypothetical protein [K03406]
- DGMP_28470: hypothetical protein [K03406]
- DGMP_28520: hypothetical protein [K03406]
- DGMP_29120: hypothetical protein [K03408]
- DGMP_31010: hypothetical protein [K03408]
- DGMP_32050: hypothetical protein [K03406]
- DGMP_32190: methyl-accepting chemotaxis protein [K03406]
- DGMP_32250: hypothetical protein [K03406]
- DGMP_35560: methyl-accepting chemotaxis protein [K03406]

Compounds on the reference map, across all species:
L-Aspartate; Dipeptide; D-Ribose; D-Galactose; Maltose; Serine

Related pathways:
- Flagellar assembly
